Amino acid metabolism > aspartate group amino acid biosynthesis > aspartate-derived amino acids > isoleucine > acetolactate synthase complex > regulatory subunit
Zea mays, MapMan bin assignment (MapMan store resource 537)

Identifier: 4.2.2.8.3.2
Parent bin: Amino acid metabolism > aspartate group amino acid biosynthesis > aspartate-derived amino acids > isoleucine > acetolactate synthase complex

Genes assigned to this bin (3):
- LOC100279727 (uncharacterized LOC100279727)
- LOC100284799 (acetolactate synthase/ amino acid binding protein)
- LOC100381801 (Acetolactate synthase small subunit 1 chloroplastic)
